CDP-diacylglycerol biosynthesis in Venustampulla echinocandica

Class: Phospholipid metabolism. Proteins placed by automatic annotation (unreviewed entries).

Sub-pathway: CDP-diacylglycerol from sn-glycerol 3-phosphate
Step 3 of 3: phosphatidate cytidylyltransferase (EC 2.7.7.41). Genes: BP5553_10694 (A0A370T8M8)
  a 1,2-diacyl-sn-glycero-3-phosphate + CTP + H(+) = a CDP-1,2-diacyl-sn-glycerol + diphosphate [RHEA:16229]

Not placed at a step:
Other members. Genes: BP5553_08162 (A0A370TFX0)
